Organism: Ardenticatena maritima. Proteins placed by automatic annotation (unreviewed entries).

Sub-pathway: S-adenosylmethioninamine from S-adenosyl-L-methionine
Step 1 of 1: adenosylmethionine decarboxylase (EC 4.1.1.50). Genes: speD (ARMA_2195, A0A0M8KA02)
  S-adenosyl-L-methionine + H(+) = S-adenosyl 3-(methylsulfanyl)propylamine + CO2 [RHEA:15981]

Pathway: S-adenosylmethioninamine biosynthesis (amine and polyamine biosynthesis) in Ardenticatena maritima.
